Methylglyoxal degradation in Ogataea parapolymorpha DL-1

Class: Secondary metabolite metabolism. Proteins placed by automatic annotation (unreviewed entries).

Sub-pathway: (R)-lactate from methylglyoxal
Step 2 of 2: hydroxyacylglutathione hydrolase (EC 3.1.2.6). Genes: HPODL_02681 (W1Q7X4)
  an S-(2-hydroxyacyl)glutathione + H2O = a 2-hydroxy carboxylate + glutathione + H(+) [RHEA:21864]
